Pathway: Selenocompound metabolism - Uruburuella testudinis
KEGG pathway ute00450
Organism: Uruburuella testudinis (Prokaryotes > Bacteria > Betaproteobacteria > Uruburuella)
Derived from the reference map by orthology, which does not show that the pathway is active here.
Only part of this genome's gene assignments is listed here.
Class: Metabolism > Metabolism of other amino acids

[Reactions]
Selenate => Adenylyl selenate. ATP + Selenate <=> Diphosphate + Adenylyl selenate (R04929, EC 2.7.7.4). Catalysed by sulfate adenylyltransferase subunit 1: LVJ83_06995; sulfate adenylyltransferase subunit 2: cysD (LVJ83_09105).
L-Selenocysteine => L-Selenocystathionine. O-Phosphorylhomoserine + L-Selenocysteine <=> L-Selenocystathionine + Orthophosphate (R04944, EC 2.5.1.48). Catalysed by cystathionine gamma-synthase: LVJ83_02240.
Selenohomocysteine => L-Selenomethionine. Selenohomocysteine + 5-Methyltetrahydropteroyltri-L-glutamate <=> L-Selenomethionine + Tetrahydropteroyltri-L-glutamate (R09365, EC 2.1.1.14). Catalysed by 5-methyltetrahydropteroyltriglutamate--homocysteine methyltransferase: metE (LVJ83_13415).
L-Selenomethionine => Selenomethionyl-tRNA(Met). ATP + L-Selenomethionine + tRNA(Met) <=> AMP + Diphosphate + Selenomethionyl-tRNA(Met) (R04773, EC 6.1.1.10). Catalysed by methionyl-tRNA synthetase: metG (LVJ83_00515).
L-Selenocysteine => L-Selenocystathionine. O-Succinyl-L-homoserine + L-Selenocysteine <=> L-Selenocystathionine + Succinate (R04946, EC 2.5.1.48). Catalysed by cystathionine gamma-synthase: LVJ83_02240.
Selenite => Hydrogen selenide. Hydrogen selenide + 3 NADP+ + 3 H2O <=> Selenite + 3 NADPH + 5 H+ (R03596, EC 1.8.1.9). Catalysed by thioredoxin reductase (NADPH): trxB (LVJ83_07495).
Methylselenic acid => Methaneselenol. 2 NADPH + 2 H+ + Methylselenic acid <=> 2 NADP+ + 2 H2O + Methaneselenol (R09372, EC 1.8.1.9). Catalysed by thioredoxin reductase (NADPH): trxB.
